Organism: Pleomorphomonas SM30, genome GCA_003966995.1 (Alphaproteobacteria); 11 of 11 orthologous groups of one pathway present.

- MurA, UDP-N-acetylglucosamine enolpyruvyl transferase (COG0766; EC 2.5.1.7): OHA_1_03839 (BBE74210.1, 463 aa)
- MurB, UDP-N-acetylmuramate dehydrogenase (COG0812; 1.3.1.98): OHA_1_04139 (BBE74508.1, 317 aa)
- MurC, UDP-N-acetylmuramate-alanine ligase (COG0773; EC 6.3.2.8): OHA_1_04138 (BBE74507.1, 474 aa)
- MurD, UDP-N-acetylmuramoylalanine-D-glutamate ligase (COG0771; EC 6.3.2.9): OHA_1_04135 (BBE74504.1, 462 aa)
- MurE, UDP-N-acetylmuramyl tripeptide synthase (COG0769; EC 6.3.2.13): OHA_1_04133 (BBE74502.1, 957 aa)
- MurF, UDP-N-acetylmuramyl pentapeptide synthase (COG0770; EC 6.3.2.10): OHA_1_04133 (BBE74502.1, 957 aa)
- Rfe, UDP-N-acetylmuramyl pentapeptide phosphotransferase/UDP-N-acetylglucosamine-1-phosphate transferase (COG0472; EC 2.7.8.13): OHA_1_04134 (BBE74503.1, 360 aa)
- MurG, UDP-N-acetylglucosamine:LPS N-acetylglucosamine transferase (COG0707; EC 2.4.1.227): OHA_1_04137 (BBE74506.1, 374 aa)
- MurI, Glutamate racemase (COG0796; EC 5.1.1.3): OHA_1_00020 (BBE70458.1, 269 aa)
- DdlA, D-alanine-D-alanine ligase (COG1181; EC 6.3.2.4): OHA_1_04142 (BBE74511.1, 307 aa)
- Alr, Alanine racemase (COG0787; EC 5.1.1.1): OHA_2_00096 (BBE74894.1, 378 aa)

Pathway or system: Mureine biosynthesis.
